# Pentose and glucuronate interconversions - Tetrapisispora phaffii
KEGG pathway tpf00040
Organism: Tetrapisispora phaffii (Eukaryotes > Fungi > Ascomycetes > Saccharomycetes)
Projected from a reference pathway through KEGG orthologs, so not all of it need apply to this organism.
Class: Metabolism > Carbohydrate metabolism

## Reactions
* D-Glucuronate <=> L-Gulonate. L-Gulonate + NADP+ <=> D-Glucuronate + NADPH + H+ (R01481, EC 1.1.1.2). Catalysed by alcohol dehydrogenase (NADP+): TPHA0A00140 (TPHA_0A00140), TPHA0F02090 (TPHA_0F02090), TPHA0J00170 (TPHA_0J00170).
* D-Xylulose <=> D-Xylulose 5-phosphate. ATP + D-Xylulose <=> ADP + D-Xylulose 5-phosphate (R01639, EC 2.7.1.17). Catalysed by xylulokinase: TPHA0A00220 (TPHA_0A00220).
* D-Glucose 1-phosphate => UDP-glucose. UTP + D-Glucose 1-phosphate <=> Diphosphate + UDP-glucose (R00289, EC 2.7.7.9). Catalysed by UTP--glucose-1-phosphate uridylyltransferase: TPHA0C04270 (TPHA_0C04270).
* Xylitol <=> D-Xylose. Xylitol + NADP+ <=> D-Xylose + NADPH + H+ (R01431, EC 1.1.1.307, 1.1.1.431). Catalysed by D-xylose reductase: TPHA0E01860 (TPHA_0E01860).
* D-Xylose => Xylitol. Xylitol + NAD+ <=> D-Xylose + NADH + H+ (R09477, EC 1.1.1.307, 1.1.1.430). Catalysed by D-xylose reductase: TPHA0E01860.
* D-Ribulose 5-phosphate <=> D-Xylulose 5-phosphate (R01529, EC 5.1.3.1). Catalysed by ribulose-phosphate 3-epimerase: TPHA0B03170 (TPHA_0B03170).
* D-Ribulose <=> D-Ribulose 5-phosphate. ATP + D-Ribulose <=> ADP + D-Ribulose 5-phosphate (R01526, EC 2.7.1.47). Catalysed by D-ribulokinase: TPHA0B03240 (TPHA_0B03240).

## Compounds on the reference map, across all species
Pyruvate; 2-Oxoglutarate; UDP-glucose; D-Glucose 1-phosphate; Glycerone phosphate; Glycerol; UDP-glucuronate; D-Xylose; D-Glucuronate; D-Ribulose 5-phosphate; 2-Dehydro-3-deoxy-D-gluconate; D-Arabinose; D-Xylulose 5-phosphate; L-Arabinose; Glycolaldehyde; D-Ribulose; D-Xylulose; L-Xylulose; D-Galacturonate; Xylitol; 2,5-Dioxopentanoate; Pectate; Ribitol; D-Lyxose; D-Xylonate; L-Ribulose; D-Mannonate; L-Arabitol; D-Tagaturonate; 3-Dehydro-L-gulonate; Pectin; CDP-ribitol; L-Gulonate; D-Altronate; D-Fructuronate; D-Ribitol 5-phosphate; L-Ribulose 5-phosphate; L-Lyxose; D-Arabitol; D-Xylonolactone; Digalacturonate; L-Glyceraldehyde; D-Xylono-1,4-lactone; beta-D-Glucuronoside; L-Xylulose 5-phosphate; 2-Dehydro-3-deoxy-D-xylonate; 5-Dehydro-4-deoxy-D-glucuronate; (4S)-4,6-Dihydroxy-2,5-dioxohexanoate; (4R,5S)-4,5,6-Trihydroxy-2,3-dioxohexanoate; D-Glucuronate 1-phosphate; L-Xylonate; L-Lyxonate; 4-(4-Deoxy-alpha-D-gluc-4-enuronosyl)-D-galacturonate; L-Xylulose 1-phosphate; 3-Dehydro-L-gulonate 6-phosphate; L-Galactonate; 2-Dehydro-3-deoxy-L-galactonate; D-Ribulose 1-phosphate; 4-Deoxy-L-threo-hex-4-enopyranuronate

## Related pathways
* Glycolysis / Gluconeogenesis; Citrate cycle (TCA cycle); Pentose phosphate pathway; Galactose metabolism; Ascorbate and aldarate metabolism; Amino sugar and nucleotide sugar metabolism; Glycerolipid metabolism; Inositol phosphate metabolism; Riboflavin metabolism
